A KEGG organism pathway
Organism: Flavobacterium faecale (Prokaryotes > Bacteria > Bacteroidota > Flavobacterium)
Derived from the reference map by orthology, which does not show that the pathway is active here.

[Interactions and regulation (reference wiring, genes placed by orthology)]
- FFWV33_16320 [nagZ] indirectly inhibits FFWV33_12185 [blaI].
- beta-Lactam antibiotics inhibits FFWV33_03815 [mrcA], FFWV33_06575 [mrdA], FFWV33_01095 [ftsI] and the complex of FFWV33_13725 [acrA]/FFWV33_03090 [acrA]/FFWV33_03955 [acrA] + FFWV33_15980 [tolC] group (FFWV33_15980 [tolC], FFWV33_01745 [tolC], FFWV33_03085 [tolC], FFWV33_03945 [tolC], FFWV33_11675 [oprM], FFWV33_13715 [oprM]).
- beta-Lactam antibiotics indirectly activates FFWV33_16315 [ampG].
- beta-Lactam antibiotics activates FFWV33_12180 [blaR1].
- FFWV33_12180 [blaR1] inhibits FFWV33_12185 [blaI].
- FFWV33_16315 [ampG] indirectly activates FFWV33_16320 [nagZ].

[Genes]
- FFWV33_16315: MFS transporter [K08218]
- FFWV33_16320: glycoside hydrolase [K01207; EC 3.2.1.52]
- FFWV33_12180: hypothetical protein [K02172]
- FFWV33_12185: transcriptional regulator [K02171]
- FFWV33_13725: hypothetical protein [K03585]
- FFWV33_03090: efflux transporter periplasmic adaptor subunit [K03585]
- FFWV33_03955: hypothetical protein [K03585]
- FFWV33_11675: RND transporter [K18139]
- FFWV33_13715: hypothetical protein [K18139]
- FFWV33_15980: hypothetical protein [K12340]
- FFWV33_01745: transporter [K12340]
- FFWV33_03085: transporter [K12340]
- FFWV33_03945: hypothetical protein [K12340]
- FFWV33_03815: penicillin-binding protein [K05366; EC 2.4.99.28, 3.4.16.4]
- FFWV33_06575: penicillin-binding protein 2 [K05515; EC 3.4.16.4]
- FFWV33_01095: penicillin-binding protein [K03587; EC 3.4.16.4]

Name of this pathway: beta-Lactam resistance - Flavobacterium faecale
KEGG pathway ffa01501
Class: Human Diseases > Drug resistance: antimicrobial
